Sulfur metabolism - Streptomyces luomodiensis
KEGG pathway sluo00920
Organism: Streptomyces luomodiensis (Prokaryotes > Bacteria > Actinomycetota > Streptomyces)
Projected from a reference pathway through KEGG orthologs, so not all of it need apply to this organism.
Class: Metabolism > Energy metabolism

Assimilatory sulfate reduction, sulfate => H2S (module M00176, complete in this genome)
Step 1: Sulfate <=> Adenylyl sulfate. ATP + Sulfate <=> Diphosphate + Adenylyl sulfate (R00529, EC 2.7.7.4). Catalysed by sulfate adenylyltransferase subunit 1: PS467_31085, PS467_32660; sulfate adenylyltransferase subunit 2: cysD (PS467_31090), cysD (PS467_32665).
Step 2: Adenylyl sulfate => 3'-Phosphoadenylyl sulfate. ATP + Adenylyl sulfate <=> ADP + 3'-Phosphoadenylyl sulfate (R00509, EC 2.7.1.25). Catalysed by adenylylsulfate kinase: cysC (PS467_31095), cysC (PS467_32670).
Step 3: 3'-Phosphoadenylyl sulfate => Sulfite. Thioredoxin + 3'-Phosphoadenylyl sulfate <=> Thioredoxin disulfide + Sulfite + Adenosine 3',5'-bisphosphate (R02021, EC 1.8.4.8). Catalysed by phosphoadenosine phosphosulfate reductase: PS467_31100.
Step 4: Sulfite <=> Hydrogen sulfide. Hydrogen sulfide + 3 NADP+ + 3 H2O <=> Sulfite + 3 NADPH + 3 H+ (R00858, EC 1.8.1.2). Catalysed by sulfite reductase (NADPH) flavoprotein alpha-component: PS467_38110. Alternatively: Hydrogen sulfide + 6 Oxidized ferredoxin + 3 H2O <=> Sulfite + 6 Reduced ferredoxin + 6 H+ (R00859, EC 1.8.7.1). Catalysed by sulfite reductase (ferredoxin): PS467_31110.

Further reactions
* O-Acetyl-L-serine + Hydrogen sulfide => L-Cysteine. O-Acetyl-L-serine + Hydrogen sulfide <=> L-Cysteine + Acetate (R00897, EC 2.5.1.47). Catalysed by cysteine synthase: PS467_07070, PS467_15160.
* Thiosulfate => Tetrathionate. 2 Thiosulfate + Decylubiquinone <=> Tetrathionate + Decylubiquinol (R07177, EC 1.8.5.2). Catalysed by thiosulfate dehydrogenase (quinone) large subunit: PS467_18580.
* O-Succinyl-L-homoserine + Hydrogen sulfide => Succinate + L-Homocysteine. O-Succinyl-L-homoserine + Hydrogen sulfide <=> L-Homocysteine + Succinate (R01288, EC 2.5.1.48). Catalysed by cystathionine gamma-synthase: PS467_26045.
* Thiosulfate => Sulfite. Thiosulfate + Cyanide ion <=> Sulfite + Thiocyanate (R01931, EC 2.8.1.1). Catalysed by thiosulfate/3-mercaptopyruvate sulfurtransferase: PS467_22865, PS467_30370.
* Taurine => Sulfite. Taurine + 2-Oxoglutarate + Oxygen <=> Sulfite + Aminoacetaldehyde + Succinate + CO2 (R05320, EC 1.14.11.17). Catalysed by taurine dioxygenase: PS467_37355.
* Alkanesulfonate => Sulfite. Alkanesulfonate + Reduced FMN + Oxygen <=> Aldehyde + FMN + Sulfite + H2O (R07210, EC 1.14.14.5). Catalysed by FMN reductase: ssuE (PS467_32730), ssuE (PS467_38330), PS467_40750; alkanesulfonate monooxygenase: PS467_04980, PS467_32720, PS467_37175, PS467_37765, PS467_39680, PS467_41070.
* Methanesulfonic acid => Sulfite. Methanesulfonic acid + Reduced FMN + Oxygen <=> FMN + Sulfite + H2O + Formaldehyde (R10206, EC 1.14.14.34, 1.14.14.5). Catalysed by FMN reductase: ssuE, PS467_40750; alkanesulfonate monooxygenase: PS467_04980, PS467_32720, PS467_37175, PS467_37765, PS467_39680, PS467_41070.

Other genes on the map
* PS467_05675: ABC transporter substrate-binding protein [K15553]
* PS467_07590: ABC transporter substrate-binding protein [K15553]
* PS467_31080: aliphatic sulfonate ABC transporter substrate-binding protein [K15553]
* PS467_36330: aliphatic sulfonate ABC transporter substrate-binding protein [K15553]
* PS467_37295: ABC transporter substrate-binding protein [K15553]
* PS467_02200: ABC transporter permease [K15554]
* PS467_05685: ABC transporter permease [K15554]
* PS467_07580: ABC transporter permease [K15554]
* PS467_31070: ABC transporter permease [K15554]
* PS467_36340: ABC transporter permease [K15554]
* PS467_37290: ABC transporter permease [K15554]
* PS467_02265: ABC transporter ATP-binding protein [K15555; EC 7.6.2.14]
* PS467_05680: ABC transporter ATP-binding protein [K15555; EC 7.6.2.14]
* PS467_07585: ABC transporter ATP-binding protein [K15555; EC 7.6.2.14]
* PS467_31075: ABC transporter ATP-binding protein [K15555; EC 7.6.2.14]
* PS467_36335: ABC transporter ATP-binding protein [K15555; EC 7.6.2.14]
* PS467_37285: ABC transporter ATP-binding protein [K15555; EC 7.6.2.14]

Modules complete in this genome
* Assimilatory sulfate reduction, sulfate => H2S (M00176)
